Organism: Glycine max
Source: MapMan bin assignment (MapMan store resource 533)

Genes assigned to this bin (2):
- LOC100807031 (protein TIC 21, chloroplastic)
- LOC100775427 (uncharacterized LOC100775427)

MapMan bin: Solute transport > carrier-mediated transport > plastidial iron permease (PIC1)
Identifier: 24.2.24
Parent bin: Solute transport > carrier-mediated transport
